Organism: Oryza sativa ssp. japonica
Source: MapMan bin assignment (PLAZA 5.0)

Genes assigned to this bin (1):
- Os09g0121050

MapMan bin: DNA damage response > homologous recombination repair (HR) > Smc5-Smc6 complex > NSE2-SMC5-SMC6 subcomplex > component SMC6
Identifier: 14.3.6.1.2
Parent bin: DNA damage response > homologous recombination repair (HR) > Smc5-Smc6 complex > NSE2-SMC5-SMC6 subcomplex
